# Predicted complex ACOT7-HPF1-IL27-PDCD4 and others
Organism: Homo sapiens
Complex Portal accession: CPX-11819

Components:
ACOT7 (Cytosolic acyl coenzyme A thioester hydrolase, UniProt O00154)
UBXN7 (UBX domain-containing protein 7, UniProt O94888)
PDCD4 (Programmed cell death protein 4, UniProt Q53EL6)
IL27 (Interleukin-27 subunit alpha, UniProt Q8NEV9)
HPF1 (Histone PARylation factor 1, UniProt Q9NWY4)
WIF1 (Wnt inhibitory factor 1, UniProt Q9Y5W5)

hu.MAP: huMAP3_07521.1
Evidence: machine learning method evidence used in automatic assertion (ECO:0008004)